(R)-pantothenate biosynthesis in Mucilaginibacter yixingensis

Class: Cofactor biosynthesis. Proteins placed by automatic annotation (unreviewed entries).

Sub-pathway: (R)-pantoate from 3-methyl-2-oxobutanoate
Step 1 of 2: 3-methyl-2-oxobutanoate hydroxymethyltransferase (EC 2.1.2.11). Genes: panB (C8P68_102207, A0A2T5JCA5)
  (6R)-5,10-methylene-5,6,7,8-tetrahydrofolate + 3-methyl-2-oxobutanoate + H2O = 2-dehydropantoate + (6S)-5,6,7,8-tetrahydrofolate [RHEA:11824]

Sub-pathway: beta-alanine from L-aspartate
Step 1 of 1: aspartate 1-decarboxylase (EC 4.1.1.11). Genes: panD (C8P68_102747, A0A2T5JDS5)
  L-aspartate + H(+) = beta-alanine + CO2 [RHEA:19497]

Sub-pathway: (R)-pantothenate from (R)-pantoate and beta-alanine
Step 1 of 1: pantoate--beta-alanine ligase (AMP-forming) (EC 6.3.2.1). Genes: panC (C8P68_102342, A0A2T5JCM1)
  (R)-pantoate + beta-alanine + ATP = (R)-pantothenate + AMP + diphosphate + H(+) [RHEA:10912]
